Prolactin receptor signaling

Organism: Canis familiaris
Source: Reactome R-CFA-1170546

Inferred computationally, by protein orthology, from the curated human pathway; names of forms and residue numbers follow that pathway's proteins.

References, PMID: 20053995, 7515493, 12588805, 7537736, 11356125, 16840534, 8188682, 8048164, 8761011, 10395643, 11015620, 10912517, 17297458, 1935820, 8737372, 9626554, 10966654, 9312112, 17550976, 11826263, 9009200, 19381268, 8969972, 7508935, 10991949

Parent pathway: Cytokine Signaling in Immune system

Steps in order:

Reaction 1: PRLR:JAK2 dimerizes
Reaction: 2 PRLR:JAK2 => PRLR:JAK2 dimer
Compartment: plasma membrane
Where:
  PRLR:JAK2 = complex of PRLR, JAK2
  PRLR:JAK2 dimer = complex of 2 PRLR:JAK2
References, PMID: 20053995, 22649370, 16840534
Leads to: step 2

Reaction 2: Prolactin receptor ligands bind the prolactin receptor
Reaction: Prolactin receptor ligands [extracellular region] + PRLR:JAK2 dimer [plasma membrane] => PRLR ligands:PRLR:JAK2 dimer [plasma membrane]
Negative regulators: PRLR ligands:p-S349- PRLR:JAK2 dimer:SCF beta-TrCP complex [plasma membrane]
Where:
  Prolactin receptor ligands = any of PRL, Placental lactogen, GH1
  Placental lactogen = complex of 2 GH1, Zn2+
  PRLR ligands:PRLR:JAK2 dimer = complex of Prolactin receptor ligands, PRLR:JAK2 dimer
  PRLR ligands:p-S349- PRLR:JAK2 dimer:SCF beta-TrCP complex = complex of PRLR ligands:p-S349-PRLR:JAK2 dimer, BTRC:CUL1:RBX1:SKP1
  PRLR ligands:p-S349-PRLR:JAK2 dimer = complex of p(S349)-PRLR:JAK2 dimer, Prolactin receptor ligands
  p(S349)-PRLR:JAK2 dimer = complex of 2 p(S349)-PRLR:JAK2
  p(S349)-PRLR:JAK2 = complex of phospho-PRLR, JAK2
  phospho-PRLR: with O4'-phospho-L-tyrosine at 611
  BTRC:CUL1:RBX1:SKP1 = complex of CUL1, A0A8I3P1G9, RBX1, Ghost homologue of BTRC
References, PMID: 16546209, 2270485
Leads to: step 3

Reaction 3: PRLR activation
Reaction: PRLR ligands:PRLR:JAK2 dimer => PRLR ligands:PRLR:JAK2 dimer
Compartment: plasma membrane
References, PMID: 20053995
Leads to: step 7, step 8, step 4

Reaction 4: PRLR is phosphorylated at Ser-349
Reaction: 2 ATP [cytosol] + PRLR ligands:PRLR:JAK2 dimer [plasma membrane] => PRLR ligands:p-S349-PRLR:JAK2 dimer [plasma membrane] + 2 ADP [cytosol]
References, PMID: 15082796, 6275396, 16278670, 6276249, 12403840
Leads to: step 5

Reaction 5: PRLR binds SCF beta-TrCP complex
Reaction: PRLR ligands:p-S349-PRLR:JAK2 dimer [plasma membrane] + BTRC:CUL1:RBX1:SKP1 [cytosol] => PRLR ligands:p-S349- PRLR:JAK2 dimer:SCF beta-TrCP complex [plasma membrane]
References, PMID: 15082796, 16278670
Leads to: step 6

Reaction 6: Prolactin receptor is internalized
Reaction: PRLR ligands:p-S349- PRLR:JAK2 dimer:SCF beta-TrCP complex [plasma membrane] => PRLR ligands:p-S349- PRLR:JAK2 dimer [endosome lumen] + BTRC:CUL1:RBX1:SKP1 [cytosol]
Where:
  PRLR ligands:p-S349- PRLR:JAK2 dimer = complex of Prolactin receptor ligands, 2xp-S349-PRLR:2xJAK2
  2xp-S349-PRLR:2xJAK2 = complex of 2 p-S349-PRLR:JAK2, Prolactin receptor ligands
  p-S349-PRLR:JAK2 = complex of phospho-PRLR, JAK2
References, PMID: 15082796, 6275396, 6276249, 12403840, 18204982

Reaction 7: SH2B binds JAK2
Reaction: SH2B1-2 [cytosol] + PRLR ligands:PRLR:JAK2 dimer [plasma membrane] => PRLR ligands:Activated PRLR:JAK2 dimer:SH2B1 beta [plasma membrane]
Where:
  PRLR ligands:Activated PRLR:JAK2 dimer:SH2B1 beta = complex of SH2B1-2, PRLR ligands:PRLR:JAK2 dimer
References, PMID: 19381268, 15767667

Reaction 8: JAK2 phosphorylation
Reaction: 4 ATP [cytosol] + PRLR ligands:PRLR:JAK2 dimer [plasma membrane] => PRLR ligands:Activated PRLR:p-Y1007-JAK2 dimer [plasma membrane] + 4 ADP [cytosol]
Positive regulators: PRLR ligands:Activated PRLR:JAK2 dimer:SH2B1 beta [plasma membrane]
Where:
  PRLR ligands:Activated PRLR:p-Y1007-JAK2 dimer = complex of Activated PRLR:p(Y1007)-JAK2 dimer, Prolactin receptor ligands
  Activated PRLR:p(Y1007)-JAK2 dimer = complex of 2 Activated PRLR:p(Y1007)-JAK2
  Activated PRLR:p(Y1007)-JAK2 = complex of PRLR, p-Y1007-JAK2
  p-Y1007-JAK2: with O4'-phospho-L-tyrosine at 1007
References, PMID: 20664532, 11445442, 16174768, 7515493, 15143188, 20304997, 8343952, 8188682, 12479803, 12456871, 10828073, 9111318, 8007942, 7508935

Members (8): A0A8I3P1G9, CUL1, GH1, JAK2, PRL, PRLR, RBX1, SH2B1